Phospholipid metabolism in Vagococcus hydrophili

Class: Lipid metabolism. Proteins placed by automatic annotation (unreviewed entries).

Member: acyl phosphate:glycerol-3-phosphate acyltransferase (EC 2.3.1.275). Genes: plsY (G7082_11935, A0A6G8AVW9)
  an acyl phosphate + sn-glycerol 3-phosphate = a 1-acyl-sn-glycero-3-phosphate + phosphate [RHEA:34075]
Member: phosphate acyltransferase (EC 2.3.1.274). Genes: plsX (G7082_04175, A0A6G8ARV3)
  a fatty acyl-[ACP] + phosphate = an acyl phosphate + holo-[ACP] [RHEA:42292]
